CDP-diacylglycerol biosynthesis in Bradyrhizobium retamae

Class: Phospholipid metabolism. Proteins placed by automatic annotation (unreviewed entries).

Sub-pathway: CDP-diacylglycerol from sn-glycerol 3-phosphate
Step 3 of 3: phosphatidate cytidylyltransferase (EC 2.7.7.41). Genes: CQ13_21300 (A0A0R3N7R1)
  a 1,2-diacyl-sn-glycero-3-phosphate + CTP + H(+) = a CDP-1,2-diacyl-sn-glycerol + diphosphate [RHEA:16229]
